A KEGG organism pathway
Organism: Chiloscyllium plagiosum (whitespotted bambooshark) (Eukaryotes > Animals > other Vertebrates > Cartilaginous fishes)
Derived from the reference map by orthology, which does not show that the pathway is active here.

Reactions
  (1R,2S)-Naphthalene 1,2-oxide => (1R)-Hydroxy-(2R)-glutathionyl-1,2-dihydronaphthalene. (1R,2S)-Naphthalene 1,2-oxide + Glutathione <=> (1R)-Hydroxy-(2R)-glutathionyl-1,2-dihydronaphthalene (R07002, EC 2.5.1.18). Catalysed by glutathione S-transferase: 122561263, mgst3a (122554584), 122561615, 122561616, gstt2 (122562548), 122562866, mgst2 (122539363), 122563089, mgst3b (122563643), 122558568, 122558615, gsta.1 (122541942); prostaglandin-H2 D-isomerase / glutathione transferase: 122539497; glutathione S-transferase P: 122546256, 122547755.
  (1R,2S)-Naphthalene 1,2-oxide => 1,2-Dihydronaphthalene-1,2-diol. (1R,2S)-Naphthalene 1,2-oxide + H2O <=> 1,2-Dihydronaphthalene-1,2-diol (R07013, EC 3.3.2.9). Catalysed by microsomal epoxide hydrolase: 122548566.
  1,2-Dihydronaphthalene-1,2-diol => Naphthalene-1,2-diol. 1,2-Dihydronaphthalene-1,2-diol + NADP+ <=> Naphthalene-1,2-diol + NADPH + H+ (R07015, EC 1.3.1.20). Catalysed by dihydrodiol dehydrogenase / D-xylose 1-dehydrogenase (NADP): 122542000.
  (1S,2R)-Naphthalene 1,2-oxide => (1R)-Glutathionyl-(2R)-hydroxy-1,2-dihydronaphthalene. (1S,2R)-Naphthalene 1,2-oxide + Glutathione <=> (1R)-Glutathionyl-(2R)-hydroxy-1,2-dihydronaphthalene (R07003, EC 2.5.1.18). Catalysed by glutathione S-transferase: 122561263, mgst3a, 122561615, 122561616, gstt2, 122562866, mgst2, 122563089, mgst3b, 122558568, 122558615, gsta.1; prostaglandin-H2 D-isomerase / glutathione transferase: 122539497; glutathione S-transferase P: 122546256, 122547755.
  (1S,2R)-Naphthalene 1,2-oxide => (1S)-Hydroxy-(2S)-glutathionyl-1,2-dihydronaphthalene. (1S,2R)-Naphthalene 1,2-oxide + Glutathione <=> (1S)-Hydroxy-(2S)-glutathionyl-1,2-dihydronaphthalene (R07004, EC 2.5.1.18). Catalysed by glutathione S-transferase: 122561263, mgst3a, 122561615, 122561616, gstt2, 122562866, mgst2, 122563089, mgst3b, 122558568, 122558615, gsta.1; prostaglandin-H2 D-isomerase / glutathione transferase: 122539497; glutathione S-transferase P: 122546256, 122547755.
  (1S,2R)-Naphthalene 1,2-oxide => 1,2-Dihydronaphthalene-1,2-diol. (1S,2R)-Naphthalene 1,2-oxide + H2O <=> 1,2-Dihydronaphthalene-1,2-diol (R07014, EC 3.3.2.9). Catalysed by microsomal epoxide hydrolase: 122548566.
  1-Nitronaphthalene-7,8-oxide => 1-Nitro-7-hydroxy-8-glutathionyl-7,8-dihydronaphthalene. 1-Nitronaphthalene-7,8-oxide + Glutathione <=> 1-Nitro-7-hydroxy-8-glutathionyl-7,8-dihydronaphthalene (R07023, EC 2.5.1.18). Catalysed by glutathione S-transferase: 122561263, mgst3a, 122561615, 122561616, gstt2, 122562866, mgst2, 122563089, mgst3b, 122558568, 122558615, gsta.1; prostaglandin-H2 D-isomerase / glutathione transferase: 122539497; glutathione S-transferase P: 122546256, 122547755.
  1-Nitronaphthalene-7,8-oxide => 1-Nitro-7-glutathionyl-8-hydroxy-7,8-dihydronaphthalene. 1-Nitronaphthalene-7,8-oxide + Glutathione <=> 1-Nitro-7-glutathionyl-8-hydroxy-7,8-dihydronaphthalene (R07024, EC 2.5.1.18). Catalysed by glutathione S-transferase: 122561263, mgst3a, 122561615, 122561616, gstt2, 122562866, mgst2, 122563089, mgst3b, 122558568, 122558615, gsta.1; prostaglandin-H2 D-isomerase / glutathione transferase: 122539497; glutathione S-transferase P: 122546256, 122547755.
  1-Nitronaphthalene-5,6-oxide => 1-Nitro-5-hydroxy-6-glutathionyl-5,6-dihydronaphthalene. 1-Nitronaphthalene-5,6-oxide + Glutathione <=> 1-Nitro-5-hydroxy-6-glutathionyl-5,6-dihydronaphthalene (R07025, EC 2.5.1.18). Catalysed by glutathione S-transferase: 122561263, mgst3a, 122561615, 122561616, gstt2, 122562866, mgst2, 122563089, mgst3b, 122558568, 122558615, gsta.1; prostaglandin-H2 D-isomerase / glutathione transferase: 122539497; glutathione S-transferase P: 122546256, 122547755.
  1-Nitronaphthalene-5,6-oxide => 1-Nitro-5-glutathionyl-6-hydroxy-5,6-dihydronaphthalene. 1-Nitronaphthalene-5,6-oxide + Glutathione <=> 1-Nitro-5-glutathionyl-6-hydroxy-5,6-dihydronaphthalene (R07026, EC 2.5.1.18). Catalysed by glutathione S-transferase: 122561263, mgst3a, 122561615, 122561616, gstt2, 122562866, mgst2, 122563089, mgst3b, 122558568, 122558615, gsta.1; prostaglandin-H2 D-isomerase / glutathione transferase: 122539497; glutathione S-transferase P: 122546256, 122547755.
  1-Nitronaphthalene-5,6-oxide => 1-Nitro-5,6-dihydroxy-dihydronaphthalene. 1-Nitronaphthalene-5,6-oxide + H2O <=> 1-Nitro-5,6-dihydroxy-dihydronaphthalene (R07027, EC 3.3.2.9). Catalysed by microsomal epoxide hydrolase: 122548566.
  Bromobenzene-3,4-oxide => 3,4-Dihydro-3-hydroxy-4-S-glutathionyl bromobenzene. Bromobenzene-3,4-oxide + Glutathione <=> 3,4-Dihydro-3-hydroxy-4-S-glutathionyl bromobenzene (R07069, EC 2.5.1.18). Catalysed by glutathione S-transferase: 122561263, mgst3a, 122561615, 122561616, gstt2, 122562866, mgst2, 122563089, mgst3b, 122558568, 122558615, gsta.1; prostaglandin-H2 D-isomerase / glutathione transferase: 122539497; glutathione S-transferase P: 122546256, 122547755.
  Bromobenzene-3,4-oxide => Bromobenzene-3,4-dihydrodiol. Bromobenzene-3,4-oxide + H2O <=> Bromobenzene-3,4-dihydrodiol (R07071, EC 3.3.2.9). Catalysed by microsomal epoxide hydrolase: 122548566.
  Bromobenzene-2,3-oxide => 2,3-Dihydro-2-S-glutathionyl-3-hydroxy bromobenzene. Bromobenzene-2,3-oxide + Glutathione <=> 2,3-Dihydro-2-S-glutathionyl-3-hydroxy bromobenzene (R07070, EC 2.5.1.18). Catalysed by glutathione S-transferase: 122561263, mgst3a, 122561615, 122561616, gstt2, 122562866, mgst2, 122563089, mgst3b, 122558568, 122558615, gsta.1; prostaglandin-H2 D-isomerase / glutathione transferase: 122539497; glutathione S-transferase P: 122546256, 122547755.
  Bromobenzene-2,3-oxide => Bromobenzene-2,3-dihydrodiol. Bromobenzene-2,3-oxide + H2O <=> Bromobenzene-2,3-dihydrodiol (R07072, EC 3.3.2.9). Catalysed by microsomal epoxide hydrolase: 122548566.
  Benzo[a]pyrene => Benzo[a]pyrene-4,5-oxide + Benzo[a]pyrene-9,10-oxide + Benzo[a]pyrene-7,8-oxide. Benzo[a]pyrene + NADPH + Oxygen + H+ <=> Benzo[a]pyrene-9,10-oxide + NADP+ + H2O (R07079, EC 1.14.14.1). Catalysed by cytochrome P450 family 1 subfamily B1: cyp1b1 (122548483).
  Benzo[a]pyrene-7,8-oxide => Benzo[a]pyrene-7,8-dihydrodiol. Benzo[a]pyrene-7,8-oxide + H2O <=> Benzo[a]pyrene-7,8-dihydrodiol (R07082, EC 3.3.2.9). Catalysed by microsomal epoxide hydrolase: 122548566.
  Benzo[a]pyrene-7,8-dihydrodiol => 7,8-Dihydro-7-hydroxy-8-S-glutathionyl-benzo[a]pyrene. Benzo[a]pyrene-7,8-dihydrodiol + Glutathione <=> 7,8-Dihydro-7-hydroxy-8-S-glutathionyl-benzo[a]pyrene + H2O (R07084, EC 2.5.1.18). Catalysed by glutathione S-transferase: 122561263, mgst3a, 122561615, 122561616, gstt2, 122562866, mgst2, 122563089, mgst3b, 122558568, 122558615, gsta.1; prostaglandin-H2 D-isomerase / glutathione transferase: 122539497; glutathione S-transferase P: 122546256, 122547755.
  Benzo[a]pyrene-7,8-dihydrodiol => Benzo[a]pyrene-7,8-dihydrodiol-9,10-oxide. Benzo[a]pyrene-7,8-dihydrodiol + NADPH + Oxygen + H+ <=> Benzo[a]pyrene-7,8-dihydrodiol-9,10-oxide + NADP+ + H2O (R07085, EC 1.14.14.1). Catalysed by cytochrome P450 family 1 subfamily B1: cyp1b1.
  9-Hydroxybenzo[a]pyrene => 9-Hydroxybenzo[a]pyrene-4,5-oxide. 9-Hydroxybenzo[a]pyrene + NADPH + Oxygen + H+ <=> 9-Hydroxybenzo[a]pyrene-4,5-oxide + NADP+ + H2O (R07087, EC 1.14.14.1). Catalysed by cytochrome P450 family 1 subfamily B1: cyp1b1.
  Benzo[a]pyrene-4,5-oxide => 4,5-Dihydro-4-hydroxy-5-S-glutathionyl-benzo[a]pyrene. Benzo[a]pyrene-4,5-oxide + Glutathione <=> 4,5-Dihydro-4-hydroxy-5-S-glutathionyl-benzo[a]pyrene (R07083, EC 2.5.1.18). Catalysed by glutathione S-transferase: 122561263, mgst3a, 122561615, 122561616, gstt2, 122562866, mgst2, 122563089, mgst3b, 122558568, 122558615, gsta.1; prostaglandin-H2 D-isomerase / glutathione transferase: 122539497; glutathione S-transferase P: 122546256, 122547755.
  Benzo[a]pyrene => Benzo[a]pyrene-4,5-oxide + Benzo[a]pyrene-9,10-oxide + Benzo[a]pyrene-7,8-oxide. Benzo[a]pyrene + NADPH + Oxygen + H+ <=> Benzo[a]pyrene-7,8-oxide + NADP+ + H2O (R07080, EC 1.14.14.1). Catalysed by cytochrome P450 family 1 subfamily B1: cyp1b1.
  Benzo[a]pyrene => Benzo[a]pyrene-4,5-oxide + Benzo[a]pyrene-9,10-oxide + Benzo[a]pyrene-7,8-oxide. Benzo[a]pyrene + NADPH + Oxygen + H+ <=> Benzo[a]pyrene-4,5-oxide + NADP+ + H2O (R07081, EC 1.14.14.1). Catalysed by cytochrome P450 family 1 subfamily B1: cyp1b1.
  2,2-Dichloroacetaldehyde => S-(2,2-Dichloro-1-hydroxy)ethyl glutathione. 2,2-Dichloroacetaldehyde + Glutathione <=> S-(2,2-Dichloro-1-hydroxy)ethyl glutathione (R07091, EC 2.5.1.18). Catalysed by glutathione S-transferase: 122561263, mgst3a, 122561615, 122561616, gstt2, 122562866, mgst2, 122563089, mgst3b, 122558568, 122558615, gsta.1; prostaglandin-H2 D-isomerase / glutathione transferase: 122539497; glutathione S-transferase P: 122546256, 122547755.
  1,1-Dichloroethylene epoxide => 2-(S-Glutathionyl)acetyl chloride. 1,1-Dichloroethylene epoxide + Glutathione <=> 2-(S-Glutathionyl)acetyl chloride + Hydrochloric acid (R07092, EC 2.5.1.18). Catalysed by glutathione S-transferase: 122561263, mgst3a, 122561615, 122561616, gstt2, 122562866, mgst2, 122563089, mgst3b, 122558568, 122558615, gsta.1; prostaglandin-H2 D-isomerase / glutathione transferase: 122539497; glutathione S-transferase P: 122546256, 122547755.
  2-(S-Glutathionyl)acetyl chloride => 2-(S-Glutathionyl)acetyl glutathione. 2-(S-Glutathionyl)acetyl chloride + Glutathione <=> 2-(S-Glutathionyl)acetyl glutathione + Hydrochloric acid (R07094, EC 2.5.1.18). Catalysed by glutathione S-transferase: 122561263, mgst3a, 122561615, 122561616, gstt2, 122562866, mgst2, 122563089, mgst3b, 122558568, 122558615, gsta.1; prostaglandin-H2 D-isomerase / glutathione transferase: 122539497; glutathione S-transferase P: 122546256, 122547755.
  Chloroacetyl chloride => S-(2-Chloroacetyl)glutathione. Chloroacetyl chloride + Glutathione <=> S-(2-Chloroacetyl)glutathione + Hydrochloric acid (R07093, EC 2.5.1.18). Catalysed by glutathione S-transferase: 122561263, mgst3a, 122561615, 122561616, gstt2, 122562866, mgst2, 122563089, mgst3b, 122558568, 122558615, gsta.1; prostaglandin-H2 D-isomerase / glutathione transferase: 122539497; glutathione S-transferase P: 122546256, 122547755.
  Chloral hydrate => Trichloroethanol. Chloral hydrate + NADH + H+ <=> Trichloroethanol + NAD+ + H2O (R07105, EC 1.1.1.1). Catalysed by S-(hydroxymethyl)glutathione dehydrogenase / alcohol dehydrogenase: 122539510.
  Trichloroethanol <=> Trichloroethanol glucuronide. Trichloroethanol + UDP-glucuronate <=> Trichloroethanol glucuronide + UDP (R07106, EC 2.4.1.17). Catalysed by glucuronosyltransferase: 122556861, 122540942, 122540943, 122540944, 122540945, 122540946, 122540948, 122551392, 122551393, ugt2a5 (122565115), 122542355.
  Trichloroethene => S-(1,2-Dichlorovinyl)glutathione. Trichloroethene + Glutathione <=> S-(1,2-Dichlorovinyl)glutathione + Hydrochloric acid (R07100, EC 2.5.1.18). Catalysed by glutathione S-transferase: 122561263, mgst3a, 122561615, 122561616, gstt2, 122562866, mgst2, 122563089, mgst3b, 122558568, 122558615, gsta.1; prostaglandin-H2 D-isomerase / glutathione transferase: 122539497; glutathione S-transferase P: 122546256, 122547755.
  2-Bromoacetaldehyde => S-(Formylmethyl)glutathione. 2-Bromoacetaldehyde + Glutathione <=> S-(Formylmethyl)glutathione + Hydrobromic acid (R07116, EC 2.5.1.18). Catalysed by glutathione S-transferase: 122561263, mgst3a, 122561615, 122561616, gstt2, 122562866, mgst2, 122563089, mgst3b, 122558568, 122558615, gsta.1; prostaglandin-H2 D-isomerase / glutathione transferase: 122539497; glutathione S-transferase P: 122546256, 122547755.
  1,2-Dibromoethane => Glutathione episulfonium ion. 1,2-Dibromoethane + Glutathione + H+ <=> Glutathione episulfonium ion + 2 Hydrobromic acid (R07113, EC 2.5.1.18). Catalysed by glutathione S-transferase: 122561263, mgst3a, 122561615, 122561616, gstt2, 122562866, mgst2, 122563089, mgst3b, 122558568, 122558615, gsta.1; prostaglandin-H2 D-isomerase / glutathione transferase: 122539497; glutathione S-transferase P: 122546256, 122547755.
  Aflatoxin B1-exo-8,9-epoxide => Aflatoxin B1exo-8,9-epoxide-GSH. Aflatoxin B1-exo-8,9-epoxide + Glutathione <=> Aflatoxin B1exo-8,9-epoxide-GSH (R09409, EC 2.5.1.18). Catalysed by glutathione S-transferase: 122561263, mgst3a, 122561615, 122561616, gstt2, 122562866, mgst2, 122563089, mgst3b, 122558568, 122558615, gsta.1; prostaglandin-H2 D-isomerase / glutathione transferase: 122539497; glutathione S-transferase P: 122546256, 122547755.
  Aflatoxin B1-exo-8,9-epoxide => Aflatoxin B1 diol. Aflatoxin B1-exo-8,9-epoxide + H2O <=> Aflatoxin B1 diol (R09410, EC 3.3.2.9). Catalysed by microsomal epoxide hydrolase: 122548566.
  Aflatoxin B1 dialdehyde <=> 1,2,3,4-Tetrahydro-alpha,7-dihydroxy-beta-(hydroxymethyl)-9-methoxy-3,4-dioxocyclopenta[c][1]benzopyran-6-propanal (R09412). Catalysed by aflatoxin B1 aldehyde reductase: akr7a3 (122540323).
  1,2,3,4-Tetrahydro-alpha,7-dihydroxy-beta-(hydroxymethyl)-9-methoxy-3,4-dioxocyclopenta[c][1]benzopyran-6-propanal <=> 6-[2,3-Dihydroxy-1-(hydroxymethyl)propyl]-1,2-dihydro-7-hydroxy-9-methoxy-cyclopenta[c][1]benzopyran-3,4-dione (R09414). Catalysed by aflatoxin B1 aldehyde reductase: akr7a3.
  Aflatoxin B1 dialdehyde <=> alpha-(1,2-Dihydroxyethyl)-1,2,3,4-tetrahydro-7-hydroxy-9-methoxy-3,4-dioxocyclopenta[c][1]benzopyran-6-acetaldehyde (R09413). Catalysed by aflatoxin B1 aldehyde reductase: akr7a3.
  alpha-(1,2-Dihydroxyethyl)-1,2,3,4-tetrahydro-7-hydroxy-9-methoxy-3,4-dioxocyclopenta[c][1]benzopyran-6-acetaldehyde <=> 6-[2,3-Dihydroxy-1-(hydroxymethyl)propyl]-1,2-dihydro-7-hydroxy-9-methoxy-cyclopenta[c][1]benzopyran-3,4-dione (R09415). Catalysed by aflatoxin B1 aldehyde reductase: akr7a3.
  7,12-Dimethylbenz[a]anthracene => 1a,11b-Dihydro-4,9-dimethylbenz[a]anthra[3,4-b]oxirene. 7,12-Dimethylbenz[a]anthracene + Oxygen + NADPH + H+ <=> 1a,11b-Dihydro-4,9-dimethylbenz[a]anthra[3,4-b]oxirene + H2O + NADP+ (R09416, EC 1.14.14.1). Catalysed by cytochrome P450 family 1 subfamily B1: cyp1b1.
  1a,11b-Dihydro-4,9-dimethylbenz[a]anthra[3,4-b]oxirene => trans-3,4-Dihydro-3,4-dihydroxy-7,12-dimethylbenz[a]anthracene. 1a,11b-Dihydro-4,9-dimethylbenz[a]anthra[3,4-b]oxirene + H2O <=> trans-3,4-Dihydro-3,4-dihydroxy-7,12-dimethylbenz[a]anthracene (R09417, EC 3.3.2.9). Catalysed by microsomal epoxide hydrolase: 122548566.
  trans-3,4-Dihydro-3,4-dihydroxy-7,12-dimethylbenz[a]anthracene => (1aalpha,2beta,3alpha,11calpha)-1a,2,3,11c-Tetrahydro-6,11-dimethylbenzo[6,7]phenanthro[3,4-b]oxirene-2,3-diol. trans-3,4-Dihydro-3,4-dihydroxy-7,12-dimethylbenz[a]anthracene + Oxygen + NADPH + H+ <=> (1aalpha,2beta,3alpha,11calpha)-1a,2,3,11c-Tetrahydro-6,11-dimethylbenzo[6,7]phenanthro[3,4-b]oxirene-2,3-diol + H2O + NADP+ (R09418, EC 1.14.14.1). Catalysed by cytochrome P450 family 1 subfamily B1: cyp1b1.
  4-(N-Nitrosomethylamino)-1-(3-pyridyl)-1-butanone => 4-(Methylnitrosamino)-1-(3-pyridyl)-1-butanol. 4-(N-Nitrosomethylamino)-1-(3-pyridyl)-1-butanone + NADPH + H+ <=> 4-(Methylnitrosamino)-1-(3-pyridyl)-1-butanol + NADP+ (R09420, EC 1.1.1.146, 1.1.1.184). Catalysed by carbonyl reductase 1: cbr1 (122555345); corticosteroid 11-beta-dehydrogenase isozyme 1: hsd11b1la (122565412).
  Links 4-(Methylnitrosamino)-1-(3-pyridyl)-1-butanol and 4-(Methylnitrosamino)-1-(3-pyridyl)-1-butanol glucuronide. 4-(Methylnitrosamino)-1-(3-pyridyl)-1-butanol + UDP-glucuronate <=> 4-(Methylnitrosamino)-1-(3-pyridyl)-1-butanol glucuronide + UDP (R09426, EC 2.4.1.17). Catalysed by glucuronosyltransferase: 122556861, 122540942, 122540943, 122540944, 122540945, 122540946, 122540948, 122551392, 122551393, ugt2a5, 122542355.
  Links 4-(Methylnitrosamino)-1-(3-pyridyl)-1-butanol and NNAL-N-glucuronide. 4-(Methylnitrosamino)-1-(3-pyridyl)-1-butanol + UDP-glucuronate <=> NNAL-N-glucuronide + UDP (R09427, EC 2.4.1.17). Catalysed by glucuronosyltransferase: 122556861, 122540942, 122540943, 122540944, 122540945, 122540946, 122540948, 122551392, 122551393, ugt2a5, 122542355.
  7,12-Dimethylbenz[a]anthracene => 7,12-Dimethylbenz[a]anthracene 5,6-oxide. 7,12-Dimethylbenz[a]anthracene + Oxygen + NADPH + H+ <=> 7,12-Dimethylbenz[a]anthracene 5,6-oxide + H2O + NADP+ (R09442, EC 1.14.14.1). Catalysed by cytochrome P450 family 1 subfamily B1: cyp1b1.
  7,12-Dimethylbenz[a]anthracene 5,6-oxide => trans-5,6-Dihydro-5,6-dihydroxy-7,12-dimethylbenz[a]anthracene. 7,12-Dimethylbenz[a]anthracene 5,6-oxide + H2O <=> trans-5,6-Dihydro-5,6-dihydroxy-7,12-dimethylbenz[a]anthracene (R09443, EC 3.3.2.9). Catalysed by microsomal epoxide hydrolase: 122548566.

Compounds on the reference map, across all species
Nicotine; Naphthalene; 1,4-Naphthoquinone; Naphthalene-1,2-diol; 1,2-Dihydronaphthalene-1,2-diol; Chloroacetic acid; Trichloroethene; Aflatoxin B1; Chloral hydrate; Trichloroethanol; Benzo[a]pyrene; Bromobenzene; 1,2-Dibromoethane; TCE epoxide; Dichloroacetate; Trichloroacetate; Aflatoxin B1exo-8,9-epoxide-GSH; 2-Naphthol; 1-Naphthol; 1,1-Dichloroethylene; 1-Nitronaphthalene; 4-Bromophenol; 9-Hydroxybenzo[a]pyrene; 1,2-Naphthoquinone; 1,2-Dihydroxy-3,4-epoxy-1,2,3,4-tetrahydronaphthalene; 1,4-Dihydroxynaphthalene; (1R,2S)-Naphthalene 1,2-oxide; (1S,2R)-Naphthalene 1,2-oxide; 1-Nitrosonaphthalene; N-Hydroxy-1-aminonaphthalene; 1-Naphthylamine; (1R)-Hydroxy-(2R)-glutathionyl-1,2-dihydronaphthalene; (1S)-Hydroxy-(2S)-glutathionyl-1,2-dihydronaphthalene; (1R)-Glutathionyl-(2R)-hydroxy-1,2-dihydronaphthalene; (1R)-Hydroxy-(2R)-N-acetyl-L-cysteinyl-1,2-dihydronaphthalene; (1R)-N-Acetyl-L-cysteinyl-(2R)-hydroxy-1,2-dihydronaphthalene; (1S)-Hydroxy-(2S)-N-acetyl-L-cysteinyl-1,2-dihydronaphthalene; (1R,2R)-3-[(1,2-Dihydro-2-hydroxy-1-naphthalenyl)thio]-2-oxopropanoic acid; 1-Nitronaphthalene-5,6-oxide; 1-Nitro-5,6-dihydroxy-dihydronaphthalene; 1-Nitronaphthalene-7,8-oxide; 1-Nitro-7-hydroxy-8-glutathionyl-7,8-dihydronaphthalene; 1-Nitro-7-glutathionyl-8-hydroxy-7,8-dihydronaphthalene; 1-Nitro-5-hydroxy-6-glutathionyl-5,6-dihydronaphthalene; 1-Nitro-5-glutathionyl-6-hydroxy-5,6-dihydronaphthalene; Bromobenzene-3,4-oxide; Bromobenzene-2,3-oxide; 2-Bromophenol; Bromobenzene-2,3-dihydrodiol; 4-Bromocatechol; Bromobenzene-3,4-dihydrodiol; 4-Bromophenol-2,3-epoxide; 4-Bromo-3,5-cyclohexadiene-1,2-dione; 3,4-Dihydro-3-hydroxy-4-S-glutathionyl bromobenzene; 2,3-Dihydro-2-S-glutathionyl-3-hydroxy bromobenzene; Benzo[a]pyrene-9,10-oxide; Benzo[a]pyrene-7,8-oxide; Benzo[a]pyrene-4,5-oxide; Benzo[a]pyrene-7,8-dihydrodiol; Benzo[a]pyrene-7,8-dihydrodiol-9,10-oxide; 9-Hydroxybenzo[a]pyrene-4,5-oxide; 4,5-Dihydro-4-hydroxy-5-S-glutathionyl-benzo[a]pyrene; 7,8-Dihydro-7-hydroxy-8-S-glutathionyl-benzo[a]pyrene; 1,1-Dichloroethylene epoxide; 2,2-Dichloroacetaldehyde; Chloroacetyl chloride; 2,2-Dichloro-1,1-ethanediol; S-(2,2-Dichloro-1-hydroxy)ethyl glutathione; 2-S-Glutathionyl acetate; 2-(S-Glutathionyl)acetyl glutathione; S-(2-Chloroacetyl)glutathione; 2-(S-Glutathionyl)acetyl chloride; Chloral; Dichloroacetyl chloride; S-(1,2-Dichlorovinyl)glutathione; Trichloroethanol glucuronide; 2-Bromoacetaldehyde; S-(Formylmethyl)glutathione; Thiodiacetic acid; Thiodiacetic acid sulfoxide; Glutathione episulfonium ion; S-(2-Hydroxyethyl)glutathione; S-(2-Hydroxyethyl)-N-acetyl-L-cysteine; S-[2-(N7-Guanyl)ethyl]-N-acetyl-L-cysteine; 4-(N-Nitrosomethylamino)-1-(3-pyridyl)-1-butanone; Aflatoxin M1; 7,12-Dimethylbenz[a]anthracene; 1a,11b-Dihydro-4,9-dimethylbenz[a]anthra[3,4-b]oxirene; trans-3,4-Dihydro-3,4-dihydroxy-7,12-dimethylbenz[a]anthracene; (1aalpha,2beta,3alpha,11calpha)-1a,2,3,11c-Tetrahydro-6,11-dimethylbenzo[6,7]phenanthro[3,4-b]oxirene-2,3-diol; 7-Hydroxymethyl-12-methylbenz[a]anthracene; 7-Hydroxymethyl-12-methylbenz[a]anthracene sulfate; 4-[(Hydroxymethyl)nitrosoamino]-1-(3-pyridinyl)-1-butanone; 4-(Nitrosoamino)-1-(3-pyridinyl)-1-butanone; 4-Hydroxy-1-(3-pyridinyl)-1-butanone; 4-Hydroxy-4-(methylnitrosoamino)-1-(3-pyridinyl)-1-butanone; 4-Oxo-1-(3-pyridyl)-1-butanone; N-Nitrosomethanamine; 3-Succinoylpyridine; 4-(Methylnitrosamino)-1-(3-pyridyl)-1-butanol; 1-(Methylnitrosoamino)-4-(3-pyridinyl)-1,4-butanediol; 5-(3-Pyridyl)-2-hydroxytetrahydrofuran; gamma-Hydroxy-3-pyridinebutanoate; alpha-[3-[(Hydroxymethyl)nitrosoamino]propyl]-3-pyridinemethanol; alpha-[3-(Nitrosoamino)propyl]-3-pyridinemethanol; 1-(3-Pyridinyl)-1,4-butanediol; Aflatoxin Q1; Aflatoxin B1-exo-8,9-epoxide; Aflatoxin B1 diol; Aflatoxin B1 dialdehyde; 6-[2,3-Dihydroxy-1-(hydroxymethyl)propyl]-1,2-dihydro-7-hydroxy-9-methoxy-cyclopenta[c][1]benzopyran-3,4-dione; 1,2,3,4-Tetrahydro-alpha,7-dihydroxy-beta-(hydroxymethyl)-9-methoxy-3,4-dioxocyclopenta[c][1]benzopyran-6-propanal; alpha-(1,2-Dihydroxyethyl)-1,2,3,4-tetrahydro-7-hydroxy-9-methoxy-3,4-dioxocyclopenta[c][1]benzopyran-6-acetaldehyde; Aflatoxin-M1-8,9-epoxide; Aflatoxin B1-endo-8,9-epoxide; 4-(Methylnitrosamino)-1-(1-oxido-3-pyridinyl)-1-butanone; 4-(Methylnitrosamino)-1-(3-pyridyl-N-oxide)-1-butanol; 7,12-Dimethylbenz[a]anthracene 5,6-oxide; 4-(Methylnitrosamino)-1-(3-pyridyl)-1-butanol glucuronide; NNAL-N-glucuronide; trans-5,6-Dihydro-5,6-dihydroxy-7,12-dimethylbenz[a]anthracene

Name of this pathway: Metabolism of xenobiotics by cytochrome P450 - Chiloscyllium plagiosum (whitespotted bambooshark)
KEGG pathway cpla00980
Class: Metabolism > Xenobiotics biodegradation and metabolism
